Pentose phosphate pathway in Schistosoma japonicum

Class: Carbohydrate degradation. Proteins placed by automatic annotation (unreviewed entries).

Sub-pathway: D-ribose 5-phosphate from D-ribulose 5-phosphate (non-oxidative stage)
Step 1 of 1: ribose-5-phosphate isomerase (EC 5.3.1.6). Genes: Q5DFM4, EWB00_002743 (A0A4Z2DAY4)
  aldehydo-D-ribose 5-phosphate = D-ribulose 5-phosphate [RHEA:14657]

Sub-pathway: D-glyceraldehyde 3-phosphate and beta-D-fructose 6-phosphate from D-ribose 5-phosphate and D-xylulose 5-phosphate (non-oxidative stage)
Step 2 of 3: transaldolase (EC 2.2.1.2). Genes: C1L543, C1L544, Q5DEG0, EWB00_006729 (A0A4Z2CWW2)
  D-sedoheptulose 7-phosphate + D-glyceraldehyde 3-phosphate = D-erythrose 4-phosphate + beta-D-fructose 6-phosphate [RHEA:17053]

Sub-pathway: D-ribulose 5-phosphate from D-glucose 6-phosphate (oxidative stage)
Step 1 of 3: glucose-6-phosphate dehydrogenase (NADP(+)) (EC 1.1.1.49); glucose-6-phosphate dehydrogenase [NAD(P)(+)] (EC 1.1.1.363). Genes: Q5DH83, EWB00_001762 (A0A4Z2DEQ1)
  D-glucose 6-phosphate + NADP(+) = 6-phospho-D-glucono-1,5-lactone + NADPH + H(+) [RHEA:15841]
Step 2 of 3: 6-phosphogluconolactonase (EC 3.1.1.31). Genes: Q5DCQ0, EWB00_002421 (A0A4Z2DCH0)
  6-phospho-D-glucono-1,5-lactone + H2O = 6-phospho-D-gluconate + H(+) [RHEA:12556]
Step 3 of 3: phosphogluconate dehydrogenase (NADP(+)-dependent, decarboxylating) (EC 1.1.1.44). Genes: C1L8F6, C1LNF4, C1LNG0, Q5C0U2, EWB00_005414 (A0A4Z2D244)
  6-phospho-D-gluconate + NADP(+) = D-ribulose 5-phosphate + CO2 + NADPH [RHEA:10116]

Not placed at a step:
Other members. Genes: Q86EU2, EWB00_006729 (A0A4Z2CWU2)
